Pathway: Propanoate metabolism - Antarctobacter heliothermus
KEGG pathway aht00640
Organism: Antarctobacter heliothermus (Prokaryotes > Bacteria > Alphaproteobacteria > Antarctobacter)
Projected from a reference pathway through KEGG orthologs, so not all of it need apply to this organism.
Class: Metabolism > Carbohydrate metabolism

Propanoyl-CoA metabolism, propanoyl-CoA => succinyl-CoA (module M00741, complete in this genome):
1. Propanoyl-CoA => (S)-Methylmalonyl-CoA. ATP + Propanoyl-CoA + HCO3- <=> ADP + Orthophosphate + (S)-Methylmalonyl-CoA (R01859, EC 6.4.1.3). Catalysed by propionyl-CoA carboxylase alpha subunit: ANTHELSMS3_04026; propionyl-CoA carboxylase beta subunit: pccB (ANTHELSMS3_04033).
2. (S)-Methylmalonyl-CoA <=> (R)-Methylmalonyl-CoA. (R)-Methylmalonyl-CoA <=> (S)-Methylmalonyl-CoA (R02765, EC 5.1.99.1). Catalysed by methylmalonyl-CoA/ethylmalonyl-CoA epimerase: ANTHELSMS3_01403, ANTHELSMS3_01735.
3. (R)-Methylmalonyl-CoA <=> Succinyl-CoA (R00833, EC 5.4.99.2). Catalysed by methylmalonyl-CoA mutase: ANTHELSMS3_04021.

Further reactions:
  Propenoyl-CoA <=> 3-Hydroxypropionyl-CoA. 3-Hydroxypropionyl-CoA <=> Propenoyl-CoA + H2O (R03045, EC 4.2.1.17). Catalysed by 3-hydroxyacyl-CoA dehydrogenase / enoyl-CoA hydratase / 3-hydroxybutyryl-CoA epimerase: ANTHELSMS3_02639, ANTHELSMS3_02686.
  3-Oxopropanoate => Acetyl-CoA. 3-Oxopropanoate + CoA + NAD+ <=> Acetyl-CoA + CO2 + NADH + H+ (R00705, EC 1.2.1.18, 1.2.1.27). Catalysed by malonate-semialdehyde dehydrogenase (acetylating) / methylmalonate-semialdehyde dehydrogenase: ANTHELSMS3_02902.
  3-Oxopropanoate => Acetyl-CoA. 3-Oxopropanoate + CoA + NADP+ <=> Acetyl-CoA + CO2 + NADPH + H+ (R00706, EC 1.2.1.18). Catalysed by malonate-semialdehyde dehydrogenase (acetylating) / methylmalonate-semialdehyde dehydrogenase: ANTHELSMS3_02902.
  Propanoyl-CoA <=> Propionyladenylate. Propionyladenylate + CoA <=> AMP + Propanoyl-CoA (R00926, EC 6.2.1.1, 6.2.1.17). Catalysed by acetyl-CoA synthetase: ANTHELSMS3_02257, ANTHELSMS3_03064, ANTHELSMS3_02522, ANTHELSMS3_05129, ANTHELSMS3_01784; propionyl-CoA synthetase: ANTHELSMS3_00376.
  Propionyladenylate <=> Propanoate. ATP + Propanoate <=> Diphosphate + Propionyladenylate (R01354, EC 6.2.1.1, 6.2.1.17). Catalysed by acetyl-CoA synthetase: ANTHELSMS3_02257, ANTHELSMS3_03064, ANTHELSMS3_02522, ANTHELSMS3_05129, ANTHELSMS3_01784; propionyl-CoA synthetase: ANTHELSMS3_00376.
  Propanoate <=> Propanoyl-CoA. ATP + Propanoate + CoA <=> ADP + Orthophosphate + Propanoyl-CoA (R00920, EC 6.2.1.13). Catalysed by acetate---CoA ligase (ADP-forming): ANTHELSMS3_05099.
  Propanoyl phosphate <=> Propanoyl-CoA. Propanoyl-CoA + Orthophosphate <=> Propanoyl phosphate + CoA (R00921, EC 2.3.1.8). Catalysed by phosphate acetyltransferase: ANTHELSMS3_00854.
  Enzyme N6-(dihydrolipoyl)lysine => Enzyme N6-(lipoyl)lysine. Enzyme N6-(dihydrolipoyl)lysine + NAD+ <=> Enzyme N6-(lipoyl)lysine + NADH + H+ (R07618, EC 1.8.1.4). Catalysed by dihydrolipoyl dehydrogenase: lpdA (ANTHELSMS3_01275), lpd3 (ANTHELSMS3_02115), lpd (ANTHELSMS3_02957).
  Propanoate <=> Propanoyl phosphate. ATP + Propanoate <=> ADP + Propanoyl phosphate (R01353, EC 2.7.2.1). Catalysed by acetate kinase: ANTHELSMS3_03762, ANTHELSMS3_00855.
  Propenoyl-CoA => Propanoyl-CoA. Propanoyl-CoA + NADP+ <=> Propenoyl-CoA + NADPH + H+ (R00919, EC 1.3.1.-). Catalysed by acrylyl-CoA reductase (NADPH): ANTHELSMS3_04734.
  Acetyl-CoA => Malonyl-CoA. ATP + Acetyl-CoA + HCO3- <=> ADP + Orthophosphate + Malonyl-CoA (R00742, EC 6.4.1.2). Catalysed by acetyl-CoA carboxylase, biotin carboxylase subunit: accC (ANTHELSMS3_02253); acetyl-CoA carboxylase carboxyl transferase subunit alpha: accA (ANTHELSMS3_00284); acetyl-CoA carboxylase carboxyl transferase subunit beta: accD (ANTHELSMS3_01240); acetyl-CoA carboxylase biotin carboxyl carrier protein: accB (ANTHELSMS3_02254).
  Malonyl-CoA => Acetyl-CoA. Malonyl-CoA <=> Acetyl-CoA + CO2 (R00233, EC 4.1.1.9). Catalysed by malonyl-CoA decarboxylase: ANTHELSMS3_00950.
  (S)-Methylmalonate semialdehyde => Propanoyl-CoA. (S)-Methylmalonate semialdehyde + CoA + NAD+ <=> Propanoyl-CoA + CO2 + NADH + H+ (R00935, EC 1.2.1.27). Catalysed by malonate-semialdehyde dehydrogenase (acetylating) / methylmalonate-semialdehyde dehydrogenase: ANTHELSMS3_02902.
  Succinate <=> Succinyl-CoA. ATP + Succinate + CoA <=> ADP + Orthophosphate + Succinyl-CoA (R00405, EC 6.2.1.5). Catalysed by succinyl-CoA synthetase alpha subunit: sucD (ANTHELSMS3_02120); succinyl-CoA synthetase beta subunit: sucC (ANTHELSMS3_02122).
  2-Hydroxybutanoic acid <=> 2-Oxobutanoate. 2-Hydroxybutanoic acid + NAD+ <=> 2-Oxobutanoate + NADH + H+ (R01000, EC 1.1.1.27). Catalysed by L-lactate dehydrogenase: ldh (ANTHELSMS3_00221).

Modules complete in this genome:
  Propanoyl-CoA metabolism, propanoyl-CoA => succinyl-CoA (M00741)
